Novobiocin biosynthesis in Phaeosphaeria nodorum (strain SN15 / ATCC MYA-4574 / FGSC 10173)
Subsystem of Path2Models BMID000000140937, a genome-scale metabolic model of Phaeosphaeria nodorum (strain SN15 / ATCC MYA-4574 / FGSC 10173). It holds 2 reactions and 5 genes.
The model assigns no subsystems; reactions are grouped by the KEGG pathway of their KEGG reaction, so a group may be only a fragment of its pathway. Arrows are two-way because the pipeline did not curate directions.

- 2-oxoglutarate + L-tyrosine zwitterion <=> 3-(4-hydroxyphenyl)pyruvate + L-glutamate in the intracellular. L-tyrosine:2-oxoglutarate aminotransferase (EC 2.6.1.1, 2.6.1.5, 2.6.1.57, 2.6.1.9), encoded by SNOG_04259 or SNOG_07515 or SNOG_06145.
- prephenate + NAD(+) <=> NADH(2-) + CO(2) + 3-(4-hydroxyphenyl)pyruvate in the intracellular. Prephenate:NAD+ oxidoreductase(decarboxylating) (EC 1.3.1.12, 1.3.1.43, 1.3.1.52), encoded by SNOG_02089 or SNOG_01700.